A KEGG organism pathway
Organism: Epinephelus fuscoguttatus (brown-marbled grouper) (Eukaryotes > Animals > Fishes > other Teleostei)
The steps and any description are KEGG's general ones. This genome's genes are matched to them by orthology.

Genes
  cdc34a (125895738): ubiquitin-conjugating enzyme E2 R [K02207; EC 2.3.2.23]
  ube2r2 (125897934): ubiquitin-conjugating enzyme E2 R [K02207; EC 2.3.2.23]
  cdc34b (125902115): ubiquitin-conjugating enzyme E2 R [K02207; EC 2.3.2.23]
  125895601: ubiquitin-60S ribosomal protein L40 [K02927]
  rps27a (125903743): ubiquitin-small subunit ribosomal protein S27Ae [K02977]
  skp1 (125898884): S-phase kinase-associated protein 1 [K03094]
  traf6 (125900030): TNF receptor-associated factor 6 [K03175; EC 2.3.2.27]
  uba7 (125892106): ubiquitin-activating enzyme E1 [K03178; EC 6.2.1.45]
  uba1 (125892376): ubiquitin-activating enzyme E1 [K03178; EC 6.2.1.45]
  125881497: cullin 1 [K03347]
  anapc1 (125903286): anaphase-promoting complex subunit 1 isoform X1 [K03348]
  anapc2 (125880049): anaphase-promoting complex subunit 2 [K03349]
  cdc27 (125879216): cell division cycle protein 27 homolog isoform X1 [K03350]
  anapc4 (125896258): anaphase-promoting complex subunit 4 isoform X1 [K03351]
  anapc5 (125891007): anaphase-promoting complex subunit 5 [K03352]
  cdc16 (125899355): cell division cycle protein 16 homolog [K03353]
  anapc7 (125890350): anaphase-promoting complex subunit 7 [K03354]
  cdc23 (125898579): cell division cycle protein 23 homolog [K03355]
  anapc10 (125883405): LOW QUALITY PROTEIN: anaphase-promoting complex subunit 10 [K03357]
  anapc11 (125885752): anaphase-promoting complex subunit 11 [K03358]
  cdc26 (125906320): anaphase-promoting complex subunit CDC26 [K03359]
  fbxw11a (125894362): F-box and WD repeat domain-containing 11-A isoform X1 [K03362]
  125890409: cell division cycle 20, cofactor of APC complex [K03363]
  cdc20 (125901955): cell division cycle protein 20 homolog isoform X1 [K03363]
  125896232: cell division cycle 20-like protein 1, cofactor of APC complex [K03364]
  fzr1b (125902343): fizzy-related protein homolog [K03364]
  125902382: cell division cycle 20-like protein 1, cofactor of APC complex [K03364]
  rbx1 (125879233): E3 ubiquitin-protein ligase RBX1 [K03868; EC 2.3.2.32]
  cul3b (125889232): cullin 3 [K03869]
  125902368: cullin 3 [K03869]
  cul2 (125881924): cullin 2 [K03870]
  vhl (125893618): von Hippel-Lindau disease tumor supressor [K03871]
  125881529: elongin-C [K03872]
  elob (125878960): elongin-B [K03873]
  125880837: elongin-B [K03873]
  skp2 (125905915): S-phase kinase-associated protein 2 isoform X1 [K03875]
  siah1 (125887708): E3 ubiquitin-protein ligase Siah1 isoform X1 [K04506; EC 2.3.2.27]
  ube2l3b (125890979): ubiquitin-conjugating enzyme E2 L3 [K04552; EC 2.3.2.23]
  ube2l3a (125906088): ubiquitin-conjugating enzyme E2 L3 [K04552; EC 2.3.2.23]
  ube2j2 (125879138): ubiquitin-conjugating enzyme E2 J2 [K04554; EC 2.3.2.23]
  ube2g2 (125899811): ubiquitin-conjugating enzyme E2 G2 [K04555; EC 2.3.2.23]
  prkn (125903238): parkin [K04556; EC 2.3.2.31]
  ube2kb (125886474): ubiquitin-conjugating enzyme (huntingtin interacting protein 2) [K04649; EC 2.3.2.23]
  ube2ka (125894521): ubiquitin-conjugating enzyme (huntingtin interacting protein 2) [K04649; EC 2.3.2.23]
  smurf1 (125879076): E3 ubiquitin-protein ligase SMURF1 isoform X1 [K04678; EC 2.3.2.26]
  socs1a (125880011): suppressor of cytokine signaling 1a [K04694]
  125885736: suppressor of cytokine signaling 1 [K04694]
  socs3a (125879715): suppressor of cytokine signaling 3a [K04696]
  125881157: suppressor of cytokine signaling 3 [K04696]
  pias1b (125887771): E3 SUMO-protein ligase PIAS1 [K04706; EC 2.3.2.-]
  125902628: E3 SUMO-protein ligase PIAS1 [K04706; EC 2.3.2.-]
  cbl (125888610): E3 ubiquitin-protein ligase CBL [K04707; EC 2.3.2.27]
  125898957: E3 ubiquitin-protein ligase CBL [K04707; EC 2.3.2.27]
  xiap (125894584): E3 ubiquitin-protein ligase XIAP [K04725; EC 2.3.2.27]
  wwp2 (125887808): NEDD4-like E3 ubiquitin-protein ligase WWP2 [K05630; EC 2.3.2.26]
  itcha (125890276): E3 ubiquitin-protein ligase Itchy [K05632; EC 2.3.2.26]
  itchb (125891210): E3 ubiquitin-protein ligase Itchy [K05632; EC 2.3.2.26]
  125881626: NEDD4-like E3 ubiquitin-protein ligase WWP1 [K05633; EC 2.3.2.26]
  mdm2 (125882633): E3 ubiquitin-protein ligase Mdm2 [K06643; EC 2.3.2.27]
  ube2c (125895914): ubiquitin-conjugating enzyme E2 C [K06688; EC 2.3.2.23]
  ube2d1b (125881027): ubiquitin-conjugating enzyme E2 D [K06689; EC 2.3.2.23]
  ube2d4 (125890379): ubiquitin-conjugating enzyme E2 D [K06689; EC 2.3.2.23]
  ube2d2 (125894277): ubiquitin-conjugating enzyme E2 D [K06689; EC 2.3.2.23]
  125894821: ubiquitin-conjugating enzyme E2 D [K06689; EC 2.3.2.23]
  125900887: ubiquitin-conjugating enzyme E2 D [K06689; EC 2.3.2.23]
  125903094: ubiquitin-conjugating enzyme E2 D [K06689; EC 2.3.2.23]
  rhobtb4 (125889853): Rho-related BTB domain-containing protein 1/2 [K07868]
  125890657: Rho-related BTB domain-containing protein 1/2 [K07868]
  125885151: midline 1 [K08285; EC 2.3.2.27]
  mid1 (125899261): midline 1 [K08285; EC 2.3.2.27]
  ubb (125898869): ubiquitin B/C [K08770]
  125906331: ubiquitin B/C [K08770]
  125879627: STIP1 homology and U-box containing protein 1 [K09561; EC 2.3.2.27]
  stub1 (125880875): STIP1 homology and U-box containing protein 1 [K09561; EC 2.3.2.27]
  fbxo2 (125891508): F-box protein 2 [K10099]
  ddb2 (125887890): DNA damage-binding protein 2 [K10140]
  cop1 (125902247): E3 ubiquitin-protein ligase RFWD2 [K10143; EC 2.3.2.27]
  rchy1 (125890671): RING finger and CHY zinc finger domain-containing protein 1 [K10144; EC 2.3.2.27]
  125883392: F-box and WD-40 domain protein 7 [K10260]
  fbxw7 (125885585): F-box and WD-40 domain protein 7 [K10260]
  fbxw8 (125890078): F-box and WD-40 domain protein 8 [K10264]
  fbxo4 (125889991): F-box protein 4 [K10291]
  klhl13 (125898510): kelch-like protein 9/13 [K10447]
  si:rp71-68n21.9 (125900189): kelch-like protein 9/13 [K10447]
  keap1b (125884460): kelch-like protein 19 [K10456]
  keap1a (125900690): kelch-like protein 19 [K10456]
  ercc8 (125891016): DNA excision repair protein ERCC-8 [K10570]
  det1 (125887896): de-etiolated-1 [K10571]
  125894603: ubiquitin-conjugating enzyme E2 A [K10573; EC 2.3.2.23]
  ube2al (125899667): ubiquitin-conjugating enzyme E2 A [K10573; EC 2.3.2.23]
  ube2b (125898728): ubiquitin-conjugating enzyme E2 B [K10574; EC 2.3.2.23]
  125890355: ubiquitin-conjugating enzyme E2 G1-like [K10575; EC 2.3.2.23]
  ube2g1a (125898718): ubiquitin-conjugating enzyme E2 G1a [K10575; EC 2.3.2.23]
  ube2h (125882755): ubiquitin-conjugating enzyme E2 H [K10576; EC 2.3.2.23]
  125887352: ubiquitin-conjugating enzyme E2 H [K10576; EC 2.3.2.23]
  125879157: ubiquitin-conjugating enzyme E2 I [K10577]
  ube2ib (125880739): ubiquitin-conjugating enzyme E2 I [K10577]
  ube2j1 (125896739): ubiquitin-conjugating enzyme E2 J1 [K10578; EC 2.3.2.23]
  ube2m (125879423): ubiquitin-conjugating enzyme E2 M [K10579; EC 2.3.2.34]
  ube2nb (125882720): ubiquitin-conjugating enzyme E2 N [K10580; EC 2.3.2.23]
  ube2na (125887772): ubiquitin-conjugating enzyme E2 N [K10580; EC 2.3.2.23]
  ube2o (125884748): ubiquitin-conjugating enzyme E2 O [K10581; EC 2.3.2.24]
  125887164: ubiquitin-conjugating enzyme E2 Q [K10582; EC 2.3.2.23]
  ube2q1 (125903320): ubiquitin-conjugating enzyme E2 Q [K10582; EC 2.3.2.23]
  ube2ql1 (125904608): ubiquitin-conjugating enzyme E2 Q [K10582; EC 2.3.2.23]
  ube2s (125893783): ubiquitin-conjugating enzyme E2 S [K10583; EC 2.3.2.23]
  ube2z (125879024): ubiquitin-conjugating enzyme E2 Z [K10585; EC 2.3.2.23]
  birc6 (125903941): baculoviral IAP repeat-containing protein 6 (apollon) [K10586; EC 2.3.2.23]
  125884681: ubiquitin-protein ligase E3 A [K10587; EC 2.3.2.26]
  ube3a (125895690): ubiquitin-protein ligase E3 A [K10587; EC 2.3.2.26]
  ube3b (125889870): ubiquitin-protein ligase E3 B [K10588; EC 2.3.2.26]
  ube3c (125881714): ubiquitin-protein ligase E3 C [K10589; EC 2.3.2.26]
  trip12 (125888534): E3 ubiquitin-protein ligase TRIP12 [K10590; EC 2.3.2.26]
  nedd4a (125901446): E3 ubiquitin-protein ligase NEDD4 [K10591; EC 2.3.2.26]
  huwe1 (125892116): E3 ubiquitin-protein ligase HUWE1 [K10592; EC 2.3.2.26]
  ubr5 (125892805): E3 ubiquitin-protein ligase EDD1 [K10593; EC 2.3.2.26]
  herc2 (125895378): E3 ubiquitin-protein ligase HERC2 [K10595; EC 2.3.2.26]
  ube4a (125888608): ubiquitin conjugation factor E4 A [K10596; EC 2.3.2.27]
  ube4b (125891346): ubiquitin conjugation factor E4 B [K10597; EC 2.3.2.27]
  ppil2 (125890089): RING-type E3 ubiquitin-protein ligase PPIL2 [K10598; EC 5.2.1.8]
  prpf19 (125894852): pre-mRNA-processing factor 19 [K10599; EC 2.3.2.27]
  ubox5 (125890930): U-box domain-containing protein 5 [K10600; EC 2.3.2.27]
  syvn1 (125894138): E3 ubiquitin-protein ligase synoviolin [K10601; EC 2.3.2.27]
  125893249: E3 ubiquitin-protein ligase NHLRC1 [K10602; EC 2.3.2.27]
  aire (125902467): autoimmune regulator [K10603]
  mgrn1b (125879566): E3 ubiquitin-protein ligase MGRN1 [K10604; EC 2.3.2.27]
  125880977: breast cancer type 1 susceptibility protein [K10605; EC 2.3.2.27]
  fancl (125903610): E3 ubiquitin-protein ligase FANCL [K10606; EC 2.3.2.27]
  trim32 (125905620): tripartite motif-containing protein 32 [K10607; EC 2.3.2.27]
  trim37 (125898248): tripartite motif-containing protein 37 [K10608; EC 2.3.2.27]
  cul4b (125895022): cullin 4 [K10609]
  cul4a (125903883): cullin 4 [K10609]
  ddb1 (125900885): DNA damage-binding protein 1 [K10610]
  rnf7 (125888553): RING-box protein 2 [K10611]
  herc3 (125882840): probable E3 ubiquitin-protein ligase HERC3 [K10614; EC 2.3.2.26]
  125887477: probable E3 ubiquitin-protein ligase HERC4 [K10614; EC 2.3.2.26]
  herc4 (125903064): E3 ubiquitin-protein ligase HERC4 [K10615; EC 2.3.2.26]
  sae1 (125889044): ubiquitin-like 1-activating enzyme E1 A [K10684; EC 6.2.1.45]
  uba2 (125887765): ubiquitin-like 1-activating enzyme E1 B [K10685; EC 6.2.1.45]
  125891409: NEDD8-activating enzyme E1 [K10686; EC 6.2.1.64]
  uba3 (125893796): NEDD8-activating enzyme E1 [K10686; EC 6.2.1.64]
  ube2f (125899958): ubiquitin-conjugating enzyme E2 F [K10687; EC 2.3.2.34]
  125881531: ubiquitin-conjugating enzyme E2 W [K10688; EC 2.3.2.23, 2.3.2.25]
  uba6 (125886445): ubiquitin-activating enzyme E1-like protein 2 [K10699; EC 6.2.1.45]
  anapc13 (125888052): anaphase-promoting complex subunit 13 [K12456]
  nedd4l (125905476): E3 ubiquitin-protein ligase NEDD4-like [K13305; EC 2.3.2.26]
  birc2 (125898103): baculoviral IAP repeat-containing protein 2 [K16060]
  birc7 (125891104): baculoviral IAP repeat-containing protein 7/8 [K16061]
  pias2 (125890958): E3 SUMO-protein ligase PIAS2 [K16063; EC 2.3.2.-]
  pias4a (125895426): E3 SUMO-protein ligase PIAS4 [K16065; EC 2.3.2.27]
  ube2e2 (125893049): ubiquitin-conjugating enzyme E2 E [K20217; EC 2.3.2.23]
  125893050: ubiquitin-conjugating enzyme E2 E [K20217; EC 2.3.2.23]
  125905419: ubiquitin-conjugating enzyme E2 E [K20217; EC 2.3.2.23]
  ube2e1 (125905420): ubiquitin-conjugating enzyme E2 E [K20217; EC 2.3.2.23]
  cblb (125898591): E3 ubiquitin-protein ligase CBL-B-B [K22517; EC 2.3.2.27]
  cblc (125893515): E3 ubiquitin-protein ligase CBL-C [K22518; EC 2.3.2.27]
  anapc15 (125889334): anaphase-promoting complex subunit 15 [K25228]
  anapc16 (125880459): anaphase-promoting complex subunit 16 [K25229]

Name of this pathway: Ubiquitin mediated proteolysis - Epinephelus fuscoguttatus (brown-marbled grouper)
KEGG pathway efo04120
Class: Genetic Information Processing > Folding, sorting and degradation
